Protein export - Dermacoccus nishinomiyaensis
KEGG pathway dni03060
Organism: Dermacoccus nishinomiyaensis (Prokaryotes > Bacteria > Actinomycetota > Dermacoccus)
Genes are placed on KEGG's reference pathway by orthology. The organism may not use every step.
Class: Genetic Information Processing > Folding, sorting and degradation

Genes:
- HX89_03875: preprotein translocase subunit SecY [K03076]
- HX89_03655: preprotein translocase subunit SecE [K03073]
- HX89_07775: preprotein translocase subunit SecG [K03075]
- HX89_06830: export membrane protein SecD [K03072]
- HX89_06835: preprotein translocase subunit SecF [K03074]
- HX89_06825: protein export protein SecD [K03210]
- HX89_00640: preprotein translocase subunit YidC [K03217]
- HX89_10150: preprotein translocase subunit SecA [K03070; EC 7.4.2.8]
- HX89_09725: signal recognition particle [K03106; EC 3.6.5.4]
- HX89_09750: cell division protein FtsY [K03110]
- HX89_07330: preprotein translocase subunit TatC [K03118]
- HX89_00190: signal peptidase [K03101; EC 3.4.23.36]
- HX89_05975: signal peptidase [K03101; EC 3.4.23.36]
